Polypeptide chain elongation in Saccharata proteae CBS 121410

Class: Protein biosynthesis. Proteins placed by automatic annotation (unreviewed entries).

Member. Genes: K490DRAFT_72206 (A0A6A5YF58)
  ATP + H2O = ADP + phosphate + H(+) [RHEA:13065]
Other members. Genes: MEF1 (K490DRAFT_72504, A0A6A5YAB0)
